Pathway: beta-Alanine metabolism - Arcanobacterium pinnipediorum
KEGG pathway apii00410
Organism: Arcanobacterium pinnipediorum (Prokaryotes > Bacteria > Actinomycetota > Arcanobacterium)
Projected from a reference pathway through KEGG orthologs, so not all of it need apply to this organism.
Class: Metabolism > Metabolism of other amino acids

## Reactions
- beta-Alanine => Pantothenate. ATP + (R)-Pantoate + beta-Alanine <=> AMP + Diphosphate + Pantothenate (R02473, EC 6.3.2.1). Catalysed by pantoate--beta-alanine ligase: panC (NG665_01095).
- L-Aspartate => beta-Alanine. L-Aspartate <=> beta-Alanine + CO2 (R00489, EC 4.1.1.11). Catalysed by aspartate 1-decarboxylase: NG665_01100.
